One subsystem of EMBL GEMs Ornithinibacillus californiensis DSM 16628, a genome-scale metabolic model of Ornithinibacillus californiensis DSM 16628: 5 reactions and 2 genes.
The model file names no subsystems; reactions are grouped by the subsystem or pathway that their identifiers have in BiGG, VMH, KEGG or MetaCyc, so a group may be only a fragment of its pathway.

1. Catechol 1,2-dioxygenase;, EC 1.13.11.1
   O2 + Catechol → 2 H+ + Cis,cis-Muconate  (cytosol)

2. Muconate cycloisomerase, EC 5.5.1.1
   H+ + Cis,cis-Muconate ⇌ Mucolactone  (cytosol)
   Genes: WP_047983768.1

3. Mucolactone isomerase, EC 5.3.3.4
   Mucolactone ⇌ 5-Oxo-4,5-dihydrofuran-2-acetate  (cytosol)

4. 3-oxoadipate enol-lactone hydrolase, EC 3.1.1.24
   H2O + 5-Oxo-4,5-dihydrofuran-2-acetate → H+ + 3-Oxoadipate  (cytosol)
   Genes: WP_047984758.1

5. 3-oxoadipate CoA-transferase, EC 2.8.3.6
   Succinyl-CoA + 3-Oxoadipate → 3-Oxoadipyl-CoA + Succinate  (cytosol)

Subsystem: Aromatic Compounds Degradation, B Ketoadipate pathway